Organism: Gordonia alkanivorans CGMCC 6845. Proteins placed by automatic annotation (unreviewed entries).

Sub-pathway: 5-phospho-alpha-D-ribose 1-diphosphate from D-ribose 5-phosphate (route I)
Step 1 of 1: ribose-phosphate diphosphokinase (EC 2.7.6.1). Genes: prs (V525_00380, W9DLU9)
  D-ribose 5-phosphate + ATP = 5-phospho-alpha-D-ribose 1-diphosphate + AMP + H(+) [RHEA:15609]

Sub-pathway: 5-phospho-alpha-D-ribose 1-diphosphate from D-ribose 5-phosphate (route II)
Step 3 of 3: ribose 1,5-bisphosphate phosphokinase (EC 2.7.4.23). Genes: phnN (V525_12435, W9DDS4)
  alpha-D-ribose 1,5-bisphosphate + ATP = 5-phospho-alpha-D-ribose 1-diphosphate + ADP [RHEA:20109]

Pathway: 5-phospho-alpha-D-ribose 1-diphosphate biosynthesis (metabolic intermediate biosynthesis) in Gordonia alkanivorans CGMCC 6845.
